MapMan bin: Protein translocation > mitochondrion > inner mitochondrion membrane TIM translocation system > component Pam16
Species: Acer truncatum
Database: MapMan bin assignment (PLAZA 5.0)
Identifier: 23.2.3.1
Parent bin: Protein translocation > mitochondrion > inner mitochondrion membrane TIM translocation system

Genes assigned to this bin (3):
- Atru.chr3.1647
- Atru.chr2.197
- Atru.chr6.1919
